One subsystem of AGORA2 Klebsiella pneumoniae ERR2221297, a genome-scale metabolic model of Klebsiella pneumoniae ERR2221297, version 2.01: 13 reactions and 12 genes.
Reactions are grouped by the subsystem they have in other AGORA2 strains.

- N6-(1,2-Dicarboxyethyl)-AMP <-> AMP + Fumarate in the cytoplasm. adenylsuccinate lyase (EC 4.3.2.2), encoded by ERR2221297.contigs.RAST.CDS.3678.
- (S)-2-[5-Amino-1-(5-phospho-D-ribosyl)imidazole-4-carboxamido]succinate <-> 5-Amino-1-(5-Phospho-D-ribosyl)imidazole-4-carboxamide + Fumarate in the cytoplasm. adenylosuccinate lyase (EC 4.3.2.2), encoded by ERR2221297.contigs.RAST.CDS.3678.
- 10-Formyltetrahydrofolate + 5-Amino-1-(5-Phospho-D-ribosyl)imidazole-4-carboxamide <-> 5-Formamido-1-(5-phospho-D-ribosyl)imidazole-4-carboxamide + 5,6,7,8-Tetrahydrofolate in the cytoplasm. Phosphoribosylaminoimidazolecarboxamide Formyltransferase (EC 2.1.2.3), encoded by ERR2221297.contigs.RAST.CDS.287 and ERR2221297.contigs.RAST.CDS.287.
- Water + IMP <-> 5-Formamido-1-(5-phospho-D-ribosyl)imidazole-4-carboxamide in the cytoplasm. IMP Cyclohydrolase (EC 2.1.2.3, 3.5.4.10), encoded by ERR2221297.contigs.RAST.CDS.287 and ERR2221297.contigs.RAST.CDS.287.
- L-glutamine + Water + 5-Phospho-alpha-D-ribose 1-diphosphate -> L-glutamate + Diphosphate + 5-Phospho-beta-D-ribosylamine in the cytoplasm. Glutamine Phosphoribosyldiphosphate Amidotransferase (EC 2.4.2.14), encoded by ERR2221297.contigs.RAST.CDS.3929.
- ATP + Glycine + 5-Phospho-beta-D-ribosylamine -> ADP + N1-(5-Phospho-D-ribosyl)glycinamide + proton + hydrogenphosphate in the cytoplasm. phosphoribosylglycinamide synthetase (EC 6.3.4.13), encoded by ERR2221297.contigs.RAST.CDS.286.
- 10-Formyltetrahydrofolate + N1-(5-Phospho-D-ribosyl)glycinamide -> N2-Formyl-N1-(5-phospho-D-ribosyl)glycinamide + proton + 5,6,7,8-Tetrahydrofolate in the cytoplasm. phosphoribosylglycinamide formyltransferase, irreversible (EC 2.1.2.2), encoded by ERR2221297.contigs.RAST.CDS.4056.
- ATP + N2-Formyl-N1-(5-phospho-D-ribosyl)glycinamide + L-glutamine + Water -> ADP + 2-(Formamido)-N1-(5-phospho-D-ribosyl)acetamidine + L-glutamate + proton + hydrogenphosphate in the cytoplasm. Phosphoribosylformylglycinamidine Synthase (EC 6.3.5.3), encoded by ERR2221297.contigs.RAST.CDS.4114 and ERR2221297.contigs.RAST.CDS.4114 and unknown gene.
- ATP + 2-(Formamido)-N1-(5-phospho-D-ribosyl)acetamidine -> ADP + 5-amino-1-(5-phospho-D-ribosyl)imidazole + 2 proton + hydrogenphosphate in the cytoplasm. phosphoribosylaminoimidazole synthase (EC 6.3.3.1), encoded by ERR2221297.contigs.RAST.CDS.4055.
- 5-amino-1-(5-phospho-D-ribosyl)imidazole + ATP + Bicarbonate -> 5-amino-1-(5-phospho-D-ribosyl)imidazole-4-carboxylate + ADP + proton + hydrogenphosphate in the cytoplasm. Phosphoribosylaminoimidazole carboxylase (EC 4.1.1.21), encoded by ERR2221297.contigs.RAST.CDS.4593 and ERR2221297.contigs.RAST.CDS.4592.
- 5-amino-1-(5-phospho-D-ribosyl)imidazole-4-carboxylate + L-aspartate + ATP -> (S)-2-[5-Amino-1-(5-phospho-D-ribosyl)imidazole-4-carboxamido]succinate + ADP + proton + hydrogenphosphate in the cytoplasm. phosphoribosylaminoimidazolesuccinocarboxamide synthase (EC 6.3.2.6), encoded by ERR2221297.contigs.RAST.CDS.4039.
- ATP + Formate + N1-(5-Phospho-D-ribosyl)glycinamide -> ADP + N2-Formyl-N1-(5-phospho-D-ribosyl)glycinamide + proton + hydrogenphosphate in the cytoplasm. GAR transformylase-T (EC 2.1.2.-), encoded by ERR2221297.contigs.RAST.CDS.4958.
- ATP + Inosine -> ADP + proton + IMP in the cytoplasm. Insosine Kinase (EC 2.7.1.73), encoded by ERR2221297.contigs.RAST.CDS.4612.

Genes: ERR2221297.contigs.RAST.CDS.3678, ERR2221297.contigs.RAST.CDS.287, ERR2221297.contigs.RAST.CDS.4593, ERR2221297.contigs.RAST.CDS.4592, ERR2221297.contigs.RAST.CDS.4056, ERR2221297.contigs.RAST.CDS.4958, ERR2221297.contigs.RAST.CDS.3929, ERR2221297.contigs.RAST.CDS.4612, ERR2221297.contigs.RAST.CDS.286, ERR2221297.contigs.RAST.CDS.4055, ERR2221297.contigs.RAST.CDS.4039, ERR2221297.contigs.RAST.CDS.4114

Subsystem: Purine synthesis